A KEGG organism pathway
Organism: Sphingopyxis granuli (Prokaryotes > Bacteria > Alphaproteobacteria > Sphingopyxis)
Derived from the reference map by orthology, which does not show that the pathway is active here.

## Reactions
* Penicillin => Penicilloic acid. Penicillin + H2O <=> Penicilloic acid (R06363, EC 3.5.2.6). Catalysed by beta-lactamase class A: SGRAN_3426.

This pathway is Penicillin and cephalosporin biosynthesis - Sphingopyxis granuli.
KEGG pathway sgi00311
Class: Metabolism > Biosynthesis of other secondary metabolites
